One subsystem of Gut microbiome atlas model msp_1786, a genome-scale metabolic model of unclassified Leptotrichia (metagenomic species pangenome msp_1786): 15 reactions.
The model file names no subsystems; reactions are grouped by the subsystem or pathway that their identifiers have in BiGG, VMH, KEGG or MetaCyc, so a group may be only a fragment of its pathway.

1. ATP:NAD+ 2'-phosphotransferase, EC 2.7.1.23
   ATP + NAD => NADP + ADP  (cytosol)

2. L-aspartate oxidase, EC 1.4.3.16
   O2 + L-Aspartate => H2O2 + H+ + Iminoaspartate  (cytosol)

3. quinolinate synthase, EC 2.5.1.72
   Glycerone-phosphate + Iminoaspartate => 2 H2O + Phosphate + H+ + Quinolinate  (cytosol)

4. Nicotinate-nucleotide:pyrophosphate phosphoribosyltransferase, EC 2.4.2.19
   CO2 + PPi + Nicotinate ribonucleotide <=> 2 H+ + PRPP + Quinolinate  (cytosol)

5. Nicotinate D-ribonucleotide:pyrophosphate phosphoribosyltransferase, EC 2.4.2.11
   PPi + Nicotinate ribonucleotide <=> H+ + PRPP + Niacin  (cytosol)

6. Nicotinate D-ribonucleoside:orthophosphate ribosyltransferase, EC 2.4.2.1
   Phosphate + Nicotinate D-ribonucleoside <=> Niacin + Ribose 1-phosphate  (cytosol)

7. N-Ribosylnicotinamide:orthophosphate ribosyltransferase, EC 2.4.2.1
   Phosphate + N-Ribosylnicotinamide <=> Nicotinamide + Ribose 1-phosphate  (cytosol)

8. ATP:nicotinamide-nucleotide adenylyltransferase, EC 2.7.7.1, 2.7.7.18
   ATP + Nicotinamide ribonucleotide <=> NAD + PPi  (cytosol)

9. Deamino-NAD+:ammonia ligase (AMP-forming), EC 6.3.1.5
   ATP + NH3 + Deamido-NAD => NAD + PPi + AMP  (cytosol)

10. Deamido-NAD+:L-glutamine amido-ligase (AMP-forming), EC 6.3.5.1
   H2O + ATP + L-Glutamine + Deamido-NAD => NAD + PPi + AMP + L-Glutamate  (cytosol)

11. Nicotinamide-D-ribonucleotide amidohydrolase, EC 3.5.1.42
   H2O + Nicotinamide ribonucleotide => NH3 + Nicotinate ribonucleotide  (cytosol)

12. ATP:nicotinamide-nucleotide adenylyltransferase, EC 2.7.7.1, 2.7.7.18
   ATP + Nicotinate ribonucleotide <=> PPi + Deamido-NAD  (cytosol)

13. Nicotinate D-ribonucleotide phosphohydrolase, EC 3.1.3.5
   H2O + Nicotinate ribonucleotide => Phosphate + H+ + Nicotinate D-ribonucleoside  (cytosol)

14. Nicotinamide ribonucleotide phosphohydrolase, EC 3.1.3.5
   H2O + Nicotinamide ribonucleotide => Phosphate + H+ + N-Ribosylnicotinamide  (cytosol)

15. ATP:N-ribosylnicotinamide 5'-phosphotransferase, EC 2.7.1.22
   ATP + N-Ribosylnicotinamide => ADP + Nicotinamide ribonucleotide  (cytosol)

Subsystem: Nicotinate and nicotinamide metabolism